# Protein homeostasis > protein quality control > ER Quality Control (ERQC) machinery > calnexin/calreticulin chaperone system > UDP-glucose glycoprotein glucosyltransferase (UGGT)

Organism: Davidia involucrata
Source: MapMan bin assignment (PLAZA 5.0)

Genes assigned to this bin (2):
- Dinv19381
- Dinv24296

Identifier: 19.1.1.1.2
Parent bin: Protein homeostasis > protein quality control > ER Quality Control (ERQC) machinery > calnexin/calreticulin chaperone system
